Glutathione biosynthesis in Orbilia oligospora ATCC 24927

Class: Sulfur metabolism. Proteins placed by automatic annotation (unreviewed entries).

Sub-pathway: glutathione from L-cysteine and L-glutamate
Step 1 of 2: glutamate--cysteine ligase (EC 6.3.2.2). Genes: AOL_s00075g212 (G1X8L3), AOL_s00075g213 (G1X8L4)
  L-cysteine + L-glutamate + ATP = gamma-L-glutamyl-L-cysteine + ADP + phosphate + H(+) [RHEA:13285]
Step 2 of 2: glutathione synthase (EC 6.3.2.3). Genes: AOL_s00215g152 (G1XTM3)
  gamma-L-glutamyl-L-cysteine + glycine + ATP = glutathione + ADP + phosphate + H(+) [RHEA:13557]

Not placed at a step:
Other members. Genes: AOL_s00006g17 (G1WZG6)
